Organism: Idiomarina fontislapidosi. Proteins placed by automatic annotation (unreviewed entries).

Sub-pathway: AMP from ADP
Step 1 of 1: adenylate kinase (EC 2.7.4.3). Genes: adk (CWE25_08440, A0A432XWW8)
  AMP + ATP = 2 ADP [RHEA:12973]

Sub-pathway: AMP from adenine
Step 1 of 1: adenine phosphoribosyltransferase (EC 2.4.2.7). Genes: apt (CWE25_08415, A0A432XWZ2)
  AMP + diphosphate = 5-phospho-alpha-D-ribose 1-diphosphate + adenine [RHEA:16609]

Pathway: AMP biosynthesis via salvage pathway (purine metabolism) in Idiomarina fontislapidosi.
